# Cysteine and methionine metabolism - Garra rufa (doctor fish)
KEGG pathway grf00270
Organism: Garra rufa (doctor fish) (Eukaryotes > Animals > Fishes > Cypriniformes)
Projected from a reference pathway through KEGG orthologs, so not all of it need apply to this organism.
Class: Metabolism > Amino acid metabolism

Methionine salvage pathway (module M00034, complete in this genome)
Step 1: L-Methionine => S-Adenosyl-L-methionine. Orthophosphate + Diphosphate + S-Adenosyl-L-methionine <=> ATP + L-Methionine + H2O (R00177, EC 2.5.1.6). Catalysed by S-adenosylmethionine synthetase: mat2b (141292943), mat2al (141299053), mat2aa (141299229), mat1a (141325452), mat2ab (141335039).
Step 2: S-Adenosyl-L-methionine => S-Adenosylmethioninamine. S-Adenosyl-L-methionine + H+ <=> S-Adenosylmethioninamine + CO2 (R00178, EC 4.1.1.50). Catalysed by S-adenosylmethionine decarboxylase: amd1 (141283476).
Step 3: S-Adenosylmethioninamine => 5'-Methylthioadenosine. S-Adenosylmethioninamine + Putrescine <=> 5'-Methylthioadenosine + Spermidine (R01920, EC 2.5.1.16). Catalysed by spermidine synthase: srm (141291347).
Step 4: 5'-Methylthioadenosine => 5-Methylthio-D-ribose. Reaction R01401. No gene is listed for this step.
Step 5: 5-Methylthio-D-ribose => S-Methyl-5-thio-D-ribose 1-phosphate. Reaction R04143. No gene is listed for this step.
Alternative to steps 4-5: 5'-Methylthioadenosine => S-Methyl-5-thio-D-ribose 1-phosphate. 5'-Methylthioadenosine + Orthophosphate <=> Adenine + S-Methyl-5-thio-D-ribose 1-phosphate (R01402, EC 2.4.2.28). Catalysed by 5'-methylthioadenosine phosphorylase: mtap (141337261).
Step 6: S-Methyl-5-thio-D-ribose 1-phosphate <=> S-Methyl-5-thio-D-ribulose 1-phosphate (R04420, EC 5.3.1.23). Catalysed by methylthioribose-1-phosphate isomerase: mri1 (141337508).
Step 7: S-Methyl-5-thio-D-ribulose 1-phosphate => 2,3-Diketo-5-methylthiopentyl-1-phosphate. S-Methyl-5-thio-D-ribulose 1-phosphate <=> 2,3-Diketo-5-methylthiopentyl-1-phosphate + H2O (R07392, EC 4.2.1.109). Catalysed by methylthioribulose-1-phosphate dehydratase: 141331906, apip (141331919).
Step 8: 2,3-Diketo-5-methylthiopentyl-1-phosphate => 2-Hydroxy-3-keto-5-methylthiopentenyl-1-phosphate. Reaction R07393. No gene is listed for this step.
Step 9: 2-Hydroxy-3-keto-5-methylthiopentenyl-1-phosphate => 1,2-Dihydroxy-5-(methylthio)pent-1-en-3-one. Reaction R07394. No gene is listed for this step.
Alternative to steps 8-9: 2,3-Diketo-5-methylthiopentyl-1-phosphate => 1,2-Dihydroxy-5-(methylthio)pent-1-en-3-one. 2,3-Diketo-5-methylthiopentyl-1-phosphate + H2O <=> 1,2-Dihydroxy-5-(methylthio)pent-1-en-3-one + Orthophosphate (R07395, EC 3.1.3.77). Catalysed by enolase-phosphatase E1: enoph1 (141299597).
Step 10: 1,2-Dihydroxy-5-(methylthio)pent-1-en-3-one => 4-Methylthio-2-oxobutanoic acid. 1,2-Dihydroxy-5-(methylthio)pent-1-en-3-one + Oxygen <=> 4-Methylthio-2-oxobutanoic acid + Formate (R07364, EC 1.13.11.54). Catalysed by 1,2-dihydroxy-3-keto-5-methylthiopentene dioxygenase: adi1 (141295507).
Step 11: 4-Methylthio-2-oxobutanoic acid => L-Methionine. 4-Methylthio-2-oxobutanoic acid + L-Glutamate <=> L-Methionine + 2-Oxoglutarate (R07396, EC 2.6.1.5). Catalysed by tyrosine aminotransferase: tat (141346028).

Methionine degradation (module M00035, partly present)
Step 1: L-Methionine => S-Adenosyl-L-methionine. Reaction R00177 (mat2b, mat2al, mat2aa, mat1a, mat2ab), as in step 1 of module M00034.
Step 2: S-Adenosyl-L-methionine => S-Adenosyl-L-homocysteine. S-Adenosyl-L-methionine + DNA cytosine <=> S-Adenosyl-L-homocysteine + 5-Methylcytosine in DNA (R04858, EC 2.1.1.37). Catalysed by DNA (cytosine-5)-methyltransferase 1: dnmt1 (141293527); DNA (cytosine-5)-methyltransferase 3: 141283710, dnmt3ab (141295320).
Step 3: S-Adenosyl-L-homocysteine => L-Homocysteine. S-Adenosyl-L-homocysteine + H2O <=> Adenosine + L-Homocysteine (R00192, EC 3.13.2.1). Catalysed by adenosylhomocysteinase: ahcyl1 (141286721), ahcyl2a (141302152), ahcyl2b (141333527), ahcy (141347018).
Step 4: L-Serine + L-Homocysteine => L-Cystathionine. Reaction R01290. No gene is listed for this step.

Further reactions
L-Cystathionine => L-Homocysteine. L-Cystathionine + H2O <=> L-Homocysteine + Ammonia + Pyruvate (R01286, EC 4.4.1.13). Catalysed by kynurenine---oxoglutarate transaminase / cysteine-S-conjugate beta-lyase / glutamine---phenylpyruvate transaminase: kyat1 (141334758), 141346595.
L-Homocysteine => L-Methionine. 5-Methyltetrahydrofolate + L-Homocysteine <=> Tetrahydrofolate + L-Methionine (R00946, EC 2.1.1.13). Catalysed by 5-methyltetrahydrofolate--homocysteine methyltransferase: mtr (141297600).
L-Cystathionine <=> L-Cysteine. L-Cystathionine + H2O <=> L-Cysteine + Ammonia + 2-Oxobutanoate (R01001, EC 4.4.1.1). Catalysed by cystathionine gamma-lyase: 141346519, 141346605, 141346606.
4-Methylthio-2-oxobutanoic acid => L-Methionine. L-Methionine + H2O + Oxygen <=> 4-Methylthio-2-oxobutanoic acid + Ammonia + Hydrogen peroxide (R00648, EC 1.4.3.2). Catalysed by L-amino-acid oxidase: il4i1 (141284335).
S-Adenosylmethioninamine => 5'-Methylthioadenosine. S-Adenosylmethioninamine + Spermidine <=> 5'-Methylthioadenosine + Spermine (R02869, EC 2.5.1.22). Catalysed by spermine synthase: sms (141292703).
1,2-Dihydroxy-5-(methylthio)pent-1-en-3-one => 3-(Methylthio)propanoate. 1,2-Dihydroxy-5-(methylthio)pent-1-en-3-one + Oxygen <=> 3-(Methylthio)propanoate + Formate + CO (R07363, EC 1.13.11.53). Catalysed by 1,2-dihydroxy-3-keto-5-methylthiopentene dioxygenase: adi1.
L-Homocysteine => L-Methionine. Betaine + L-Homocysteine <=> N,N-Dimethylglycine + L-Methionine (R02821, EC 2.1.1.5). Catalysed by betaine-homocysteine S-methyltransferase: bhmt (141292219).
L-Homocysteine => L-Methionine. S-Methyl-L-methionine + L-Homocysteine <=> 2 L-Methionine (R11063, EC 2.1.1.10). Catalysed by homocysteine S-methyltransferase: 141347408.
2-Oxobutanoate <=> (S)-2-Aminobutanoate. (S)-2-Aminobutanoate + 2-Oxoglutarate <=> 2-Oxobutanoate + L-Glutamate (R10991, EC 2.6.1.42). Catalysed by branched-chain amino acid aminotransferase: bcat2 (141301155), bcat1 (141333129).
(S)-2-Aminobutanoate => gamma-L-Glutamyl-L-2-aminobutyrate. ATP + L-Glutamate + (S)-2-Aminobutanoate <=> ADP + Orthophosphate + gamma-L-Glutamyl-L-2-aminobutyrate (R10993, EC 6.3.2.2). Catalysed by glutamate---cysteine ligase catalytic subunit: gclc (141325528); glutamate---cysteine ligase regulatory subunit: gclm (141287173).
gamma-L-Glutamyl-L-2-aminobutyrate => Ophthalmate. ATP + gamma-L-Glutamyl-L-2-aminobutyrate + Glycine <=> ADP + Orthophosphate + Ophthalmate (R10994, EC 6.3.2.3). Catalysed by glutathione synthase: gss (141290872).
2-Oxobutanoate <=> (S)-2-Aminobutanoate. L-Alanine + 2-Oxobutanoate <=> Pyruvate + (S)-2-Aminobutanoate (R10992, EC 2.6.1.44). Catalysed by alanine-glyoxylate transaminase / (R)-3-amino-2-methylpropionate-pyruvate transaminase: 141292424, agxt2 (141292555).
L-Cysteine <=> Pyruvate. L-Cysteine + H2O <=> Hydrogen sulfide + Pyruvate + Ammonia (R00782, EC 4.4.1.1, 4.4.1.13). Catalysed by kynurenine---oxoglutarate transaminase / cysteine-S-conjugate beta-lyase / glutamine---phenylpyruvate transaminase: kyat1, 141346595; cystathionine gamma-lyase: 141346519, 141346605, 141346606.
L-Cysteine => 3-Sulfino-L-alanine. L-Cysteine + Oxygen <=> 3-Sulfino-L-alanine (R00893, EC 1.13.11.20). Catalysed by cysteine dioxygenase: cdo1 (141287166).
3-Sulfino-L-alanine => 3-Sulfinylpyruvate. 3-Sulfino-L-alanine + 2-Oxoglutarate <=> 3-Sulfinylpyruvate + L-Glutamate (R02619, EC 2.6.1.1). Catalysed by aspartate aminotransferase, cytoplasmic: got1l1 (141300439), got1 (141325190); aspartate aminotransferase, mitochondrial: got2b (141331088), 141345467, got2a (141345486).
L-Cysteine <=> Mercaptopyruvate. L-Cysteine + 2-Oxoglutarate <=> Mercaptopyruvate + L-Glutamate (R00895, EC 2.6.1.3). Catalysed by cysteine transaminase: 141288437, cisd1 (141326155).
Mercaptopyruvate => 3-Mercaptolactate. 3-Mercaptolactate + NAD+ <=> Mercaptopyruvate + NADH + H+ (R03104, EC 1.1.1.27). Catalysed by L-lactate dehydrogenase: ldhbb (141301109), ldha (141301149), 141301250, ldhba (141333693).
Mercaptopyruvate => Pyruvate. Mercaptopyruvate + Thioredoxin <=> Hydrogen sulfide + Pyruvate + Thioredoxin disulfide (R03105, EC 2.8.1.2). Catalysed by thiosulfate/3-mercaptopyruvate sulfurtransferase: mpst (141324424).
L-Cysteine <=> Mercaptopyruvate. L-Cysteine + 2-Oxoglutarate <=> Mercaptopyruvate + Glutamate (R00896, EC 2.6.1.1). Catalysed by aspartate aminotransferase, cytoplasmic: got1l1, got1; aspartate aminotransferase, mitochondrial: got2b, 141345467, got2a.
L-Cysteate <=> 3-Sulfopyruvate. L-Cysteate + 2-Oxoglutarate <=> 3-Sulfopyruvate + L-Glutamate (R02433, EC 2.6.1.1). Catalysed by aspartate aminotransferase, cytoplasmic: got1l1, got1; aspartate aminotransferase, mitochondrial: got2b, 141345467, got2a.
L-Cystine => Thiocysteine. L-Cystine + H2O <=> Pyruvate + Ammonia + Thiocysteine (R02408, EC 4.4.1.1, 4.4.1.13). Catalysed by kynurenine---oxoglutarate transaminase / cysteine-S-conjugate beta-lyase / glutamine---phenylpyruvate transaminase: kyat1, 141346595; cystathionine gamma-lyase: 141346519, 141346605, 141346606.
L-Serine => Dehydroalanine. L-Serine <=> Dehydroalanine + H2O (R00590, EC 4.3.1.17). Catalysed by L-serine/L-threonine ammonia-lyase: sdsl (141295224).
3-Phosphonooxypyruvate <=> 3-Phospho-D-glycerate. 3-Phospho-D-glycerate + NAD+ <=> 3-Phosphonooxypyruvate + NADH + H+ (R01513, EC 1.1.1.95). Catalysed by D-3-phosphoglycerate dehydrogenase / 2-oxoglutarate reductase: phgdh (141340961).
(2R)-3-Sulfolactate <=> 3-Sulfopyruvate. (2R)-3-Sulfolactate + NAD+ <=> 3-Sulfopyruvate + NADH + H+ (R07136, EC 1.1.1.37). Catalysed by malate dehydrogenase: 141295465, mdh1ab (141295496), mdh1aa (141337302); malate dehydrogenase: mdh2 (141299123).

Modules complete in this genome
Methionine salvage pathway (M00034)
